Ubiquinone and other terpenoid-quinone biosynthesis in Coprococcus eutactus ERR1203946
Subsystem of AGORA2 Coprococcus eutactus ERR1203946, a genome-scale metabolic model of Coprococcus eutactus ERR1203946, version 2.01. It holds 13 reactions.

1. Chorismate pyruvate lyase (CHRPL), EC 4.1.3.40
   chorismate -> 4-hydroxybenzoate + Pyruvate  (cytosol)

2. Hydroxybenzoate octaprenyltransferase (HBZOPT), EC 2.5.1.39
   4-hydroxybenzoate + all-trans-Octaprenyl diphosphate -> 3-Octaprenyl-4-hydroxybenzoate + Diphosphate  (cytosol)

3. Octaprenyl-hydroxybenzoate decarboxylase (OPHBDC), EC 4.1.1.-
   3-Octaprenyl-4-hydroxybenzoate + H+ -> 2-Octaprenylphenol + CO2  (cytosol)

4. 2-Octaprenylphenol hydroxylase (anaerobic) (OPHHX3)
   2-Octaprenylphenol + 2 ATP + 3 H2O + NAD+ -> 2-Octaprenyl-6-hydroxyphenol + 2 ADP + 3 H+ + NADH + 2 phosphate  (cytosol)

5. 2-octaprenyl-6-hydroxyphenol methylase (OHPHM), EC 2.1.1.222, 2.1.1.64
   2-Octaprenyl-6-hydroxyphenol + S-Adenosyl-L-methionine -> 2-Octaprenyl-6-methoxyphenol + S-Adenosyl-L-homocysteine + H+  (cytosol)

6. 2-octaprenyl-6-methoxyphenol hydroxylase (anaerobic) (OMPHHX3), EC 1.14.13.-
   2-Octaprenyl-6-methoxyphenol + 2 ATP + 3 H2O + NAD+ -> 2-Octaprenyl-6-methoxy-1,4-benzoquinol + 2 ADP + 3 H+ + NADH + 2 phosphate  (cytosol)

7. 2-Octaprenyl-6-methoxy-benzoquinol methylase (OMBZLM), EC 2.1.1.201
   2-Octaprenyl-6-methoxy-1,4-benzoquinol + S-Adenosyl-L-methionine -> 2-Octaprenyl-3-methyl-6-methoxy- 1,4-benzoquinol + S-Adenosyl-L-homocysteine + H+  (cytosol)

8. 2-Octaprenyl-3-methyl-6-methoxy-1,4-benzoquinol hydroxylase (anaerobic) (OMMBLHX3), EC 1.14.13.-
   2-Octaprenyl-3-methyl-6-methoxy- 1,4-benzoquinol + 2 ATP + 3 H2O + NAD+ -> 2-Octaprenyl-3-methyl-5-hydroxy-6-methoxy-1,4-benzoquinol + 2 ADP + 3 H+ + NADH + 2 phosphate  (cytosol)

9. 3-Dimethylubiquinonol 3-methyltransferase (DMQMT), EC 2.1.1.64
   2-Octaprenyl-3-methyl-5-hydroxy-6-methoxy-1,4-benzoquinol + S-Adenosyl-L-methionine -> S-Adenosyl-L-homocysteine + H+ + Ubiquinol-8  (cytosol)

10. S-adenosylmethione:2-demthylmenaquinone methyltransferase (menaquinone 7), reversed (AMMQT7rev), EC 2.1.1.163
   S-Adenosyl-L-homocysteine + H+ + Menaquinone 7 -> 2-Demethylmenaquinone 7 + S-Adenosyl-L-methionine  (cytosol)

11. 1,4-dihydroxy-2-naphthoate polyprenyltransferase (DHNAOT7), EC 2.5.1.74
   2-Demethylmenaquinone 7 + CO2 + NADH + Diphosphate -> 1,4-Dihydroxy-2-naphthoate + all-trans-Heptaprenyl diphosphate + NAD+  (cytosol)

12. 1,4-dihydroxy-2-naphthoate octaprenyltransferase (DHNAOT4), EC 2.5.1.74
   1,4-Dihydroxy-2-naphthoate + H+ + all-trans-Octaprenyl diphosphate -> 2-Demethylmenaquinol 8 + CO2 + Diphosphate  (cytosol)

13. S-adenosylmethione:2-demthylmenaquinone methyltransferase (menaquinone 8) (AMMQT8)
   2-Demethylmenaquinone 8 + S-Adenosyl-L-methionine -> S-Adenosyl-L-homocysteine + H+ + Menaquinone 8  (cytosol)